Organism: Muntiacus muntjak. Proteins placed by automatic annotation (unreviewed entries).

Member: ceramide glucosyltransferase (EC 2.4.1.80). Genes: FD754_013849 (A0A5N3VIJ4)
  an N-acylsphing-4-enine + UDP-alpha-D-glucose = a beta-D-glucosyl-(1<->1')-N-acylsphing-4-enine + UDP + H(+) [RHEA:12088]
  N-(9Z-octadecenoyl)-sphing-4-enine + UDP-alpha-D-xylose = beta-D-xylosyl-(1<->1')-N-(9Z-octadecenoyl)-sphing-4-enine + UDP + H(+) [RHEA:70247]
  UDP-alpha-D-xylose + an N-acylsphing-4-enine = a beta-D-xylosyl-(1<->1')-N-acylsphing-4-enine + UDP + H(+) [RHEA:70243]
Member: sphingomyelin phosphodiesterase (EC 3.1.4.12). Genes: FD754_011100 (A0A5N3VBC6)
  a sphingomyelin + H2O = phosphocholine + an N-acylsphing-4-enine + H(+) [RHEA:19253]
  an N-(acyl)-sphingosylphosphocholine + H2O = an N-acyl-sphingoid base + phosphocholine + H(+) [RHEA:45300]
  1-hexadecanoyl-sn-glycero-3-phosphocholine + H2O = 1-hexadecanoyl-sn-glycerol + phosphocholine + H(+) [RHEA:41119]
  1-O-octadecyl-sn-glycero-3-phosphocholine + H2O = 1-O-octadecyl-sn-glycerol + phosphocholine + H(+) [RHEA:39923]
  a sphingosylphosphocholine + H2O = a sphingoid base + phosphocholine + H(+) [RHEA:45296]
  N-(hexadecanoyl)-sphing-4-enine-1-phosphocholine + H2O = N-hexadecanoylsphing-4-enine + phosphocholine + H(+) [RHEA:45644]
  N-(15Z-tetracosenoyl)sphing-4-enine-1-phosphocholine + H2O = N-(15Z-tetracosenoyl)-sphing-4-enine + phosphocholine + H(+) [RHEA:45320]
  N-(tetracosanoyl)-sphing-4-enine-1-phosphocholine + H2O = N-tetracosanoyl-sphing-4-enine + phosphocholine + H(+) [RHEA:45324]
Member: ceramidase (EC 3.5.1.23). Genes: FD754_015722 (A0A5N3VR33), FD754_015723 (A0A5N3VS29), FD754_000634 (A0A5N3W608), FD754_004539 (A0A5N3WFZ0)
  an N-acylsphing-4-enine + H2O = sphing-4-enine + a fatty acid [RHEA:20856]
  N-(9Z-octadecenoyl)-sphing-4-enine + H2O = sphing-4-enine + (9Z)-octadecenoate [RHEA:41299]
  an N-acylsphinganine + H2O = sphinganine + a fatty acid [RHEA:33551]
Member: sphingosine N-acyltransferase (EC 2.3.1.24). Genes: FD754_001070 (A0A5N3W5Z2), FD754_004458 (A0A5N3WEZ1)
  sphinganine + octadecanoyl-CoA = N-(octadecanoyl)-sphinganine + CoA + H(+) [RHEA:36547]
  sphing-4-enine + a fatty acyl-CoA = an N-acylsphing-4-enine + CoA + H(+) [RHEA:23768]
  hexacosanoyl-CoA + sphinganine = N-hexacosanoylsphinganine + CoA + H(+) [RHEA:33351]
  eicosanoyl-CoA + sphinganine = N-eicosanoylsphinganine + CoA + H(+) [RHEA:36555]
  tetracosanoyl-CoA + sphinganine = N-tetracosanoylsphinganine + CoA + H(+) [RHEA:33591]
  docosanoyl-CoA + sphinganine = N-docosanoylsphinganine + CoA + H(+) [RHEA:36535]
  sphing-4-enine + octadecanoyl-CoA = N-octadecanoylsphing-4-enine + CoA + H(+) [RHEA:36691]
Member: sphingosine N-acyltransferase (EC 2.3.1.24). Genes: FD754_015644 (A0A5N3VNE0), FD754_009379 (A0A5N3WV32)
  sphinganine + octadecanoyl-CoA = N-(octadecanoyl)-sphinganine + CoA + H(+) [RHEA:36547]
  sphing-4-enine + a fatty acyl-CoA = an N-acylsphing-4-enine + CoA + H(+) [RHEA:23768]
  hexacosanoyl-CoA + sphinganine = N-hexacosanoylsphinganine + CoA + H(+) [RHEA:33351]
  eicosanoyl-CoA + sphinganine = N-eicosanoylsphinganine + CoA + H(+) [RHEA:36555]
  docosanoyl-CoA + sphinganine = N-docosanoylsphinganine + CoA + H(+) [RHEA:36535]
  tetracosanoyl-CoA + sphinganine = N-tetracosanoylsphinganine + CoA + H(+) [RHEA:33591]
  sphing-4-enine + octadecanoyl-CoA = N-octadecanoylsphing-4-enine + CoA + H(+) [RHEA:36691]
Other members. Genes: FD754_011075 (A0A5N3VAV7), FD754_005022 (A0A5N3WKQ1)

Pathway: sphingolipid metabolism (lipid metabolism) in Muntiacus muntjak.
